MapMan bin: Protein homeostasis > proteolysis > serine-type peptidase activities > S8-class protease (subtilisin) families > protease (SBT3)
Species: Zea mays
Database: MapMan bin assignment (PLAZA 5.0)
Identifier: 19.4.2.1.3
Parent bin: Protein homeostasis > proteolysis > serine-type peptidase activities > S8-class protease (subtilisin) families

Genes assigned to this bin (1):
- LOC100304357 (uncharacterized LOC100304357)
